Organism: Zea mays CML52
Source: MaizeGDB_E2P2_CML52 E2P2 pathway table (computationally predicted pathway/genome database)

Steps:
1. uroporphyrinogen-III + 4 H+ => coproporphyrinogen III + 4 CO2 (EC 4.1.1.37)
   enzyme: uroporphyrinogen decarboxylase, encoded by Zm00019ab016350, Zm00019ab150190, Zm00019ab176140, Zm00019ab345960, Zm00019ab345980, Zm00019ab345990, Zm00019ab346000, Zm00019ab346020, Zm00019ab346030, Zm00019ab412010, Zm00019ab446350, Zm00019ab446360
2. coproporphyrinogen III + dioxygen + 2 H+ => protoporphyrinogen IX + 2 CO2 + 2 H2O (EC 1.3.3.3)
   enzyme: coproporphyrinogen oxidase, encoded by Zm00019ab068970, Zm00019ab416830
3. protoporphyrinogen IX + 3 dioxygen => protoporphyrin IX + 3 hydrogen peroxide (EC 1.3.3.4)
   enzyme: protoporphyrinogen oxidase, encoded by Zm00019ab076480, Zm00019ab124850, Zm00019ab320260
4. protoporphyrin IX + Fe2+ => protoheme + 2 H+ (EC 4.98.1.1; location: periplasm (sensu Gram-negative Bacteria), cytosol)
   enzyme: protoporphyrin ferrochelatase, encoded by Zm00019ab094530, Zm00019ab219280, Zm00019ab233980

Genes (20): Zm00019ab016350, Zm00019ab150190, Zm00019ab176140, Zm00019ab345960, Zm00019ab345980, Zm00019ab345990, Zm00019ab346000, Zm00019ab346020, Zm00019ab346030, Zm00019ab412010, Zm00019ab446350, Zm00019ab446360, Zm00019ab068970, Zm00019ab416830, Zm00019ab076480, Zm00019ab124850, Zm00019ab320260, Zm00019ab094530, Zm00019ab219280, Zm00019ab233980

The pathway described above is: heme b biosynthesis I (aerobic)

Identifier: HEME-BIOSYNTHESIS-II
Pathway class: Heme b Biosynthesis
Linked pathways: heme b -> protoheme + (2E,6E)-farnesyl diphosphate + H2O => ferroheme o + diphosphate; uroporphyrinogen-III -> tetrapyrrole biosynthesis I (from glutamate)
Evidence in the reference record: experimental

Summary (from the reference record of this pathway):
General background: Heme (protoheme, heme b) is an iron-containing prosthetic group found in many essential proteins including cytochromes and heme-containing globins. It is a porphyrin member of the cyclic tetrapyrroles. It is biosynthesized as protoheme, but different derivatives of protoheme can be formed that differ in modifications to the porphyrin ring, including how it is bound to the protein, such as for instance in heme o or heme d. The protoheme biosynthetic pathway shown here for plants is generally found in archae and some bacteria (including ECOLI) [PMID 13680202] [PMID 12177321] [PMID 16093570]. In all these organisms the tetrapyrrole biosynthesis pathway starts with glutamate (see tetrapyrrole biosynthesis I (from glutamate)). Plants biosynthesize heme and compounds derived from heme via glutamate for various biological functions such as photosynthetic and respiratory cytochromes (energy transduction), oxidases (catalase, peroxidase) employed for scavenging reactive oxygen species (ROS), hemoglobin including leghemoglobin (oxygen homeostasis) and cytochrome P450 for the production of specialized (secondary) metabolites [PMID 17416636]. There is a similar pathway for the biosynthesis of heme in E.coli and several other species of bacteria. However, it includes an enzyme, anaerobic coproporphyrinogen III oxidase (EC 1.3.99.22), that can catalyze the transition from coproporphyrinogen III to protoporphyrinogen IX without the need for molecular oxygen. This enzyme is found in many bacteria, but does not appear to be present in archaea or eukarya (the only reference for the enzyme in a eukaryote is in the organism Tetrahymena thermophila, but this finding is based on sequence analysis alone, and has not been verified biochemically) [PMID 12114526]. About the pathway: There are several branchpoints along the way from glutamate to heme that give rise to various other essential, structural related compounds of heme. One branch point at uroporphyrinogen-III leads to biosynthesis of siroheme (see siroheme biosynthesis), a heme-like prosthetic group that is found in only two but indispensable plant enzymes, sulfite and nitrite reductases [PMID 9006913]. A second branch point at protoporphyrin IX leads to biosynthesis of chlorophyll in plants (see 3,8-divinyl-chlorophyllide a biosynthesis I (aerobic, light-dependent)) and bacteriochlorophyll in photosynthetic bacteria. Two enzymes at that branchpoint, i.e. ferrochelatase [PMID 17416636] and Mg-chelatase decide whether protoporphyrin IX is channeled towards Mg-containing chlorophyllides or Fe-containing hemes. The two ferrochelatases (FC1 and FC2) found in Arabidopsis thaliana have been identified and characterized. The difference in expression pattern and localization between the two ferrochelatases has been interpreted as a division of the corresponding function. FC1 has been shown to be co-expressed with the entry enzyme of the tetrapyrrole biosynthesis I (from glutamate), i.e. glutamyl-tRNA reductase (HEMA2) and is involved under normal conditions in heme biosynthesis in non-photosynthetic tissues. However, under oxidative stress, FC1 together with HEMA2 is induced in photosynthetic tissues and contributes to heme supply for defensive hemoproteins such as cytochrome P450's. The other cooperative pair, i.e. FC2 and HEMA1 is involved under normal conditions in heme biosynthesis in photosynthetic tissues [PMID 17416636]. Two more enzymes involved in the heme biosynthesis have been characterized in Arabidopsis thaliana so far. Coproporphyrinogen III oxidase, which forms protoporphyrinogen IX by oxidative decarboxylation and protoporphyrinogen oxidase generating protoporphyrin IX the aforementioned branchpoint compound of the pathway [PMID 8982084].
